A KEGG organism pathway
Organism: Klebsiella ornithinolytica S12 (Prokaryotes > Bacteria > Enterobacteria > Klebsiella)
Genes are placed on KEGG's reference pathway by orthology. The organism may not use every step.

Genes
* lacZ (TE10_15560): beta-D-galactosidase [K01190; EC 3.2.1.23]
* TE10_04730: beta-N-acetylhexosaminidase [K12373; EC 3.2.1.52]

This pathway is Other glycan degradation - Klebsiella ornithinolytica S12.
KEGG pathway ron00511
Class: Metabolism > Glycan biosynthesis and metabolism
